L-tryptophan biosynthesis in Weizmannia acidilactici

Class: Amino-acid biosynthesis. Proteins placed by automatic annotation (unreviewed entries).

Sub-pathway: L-tryptophan from chorismate
Step 1 of 5: anthranilate synthase (EC 4.1.3.27). Genes: trpE (BpJC7_09710, A0A5J4JH30)
  chorismate + L-glutamine = anthranilate + pyruvate + L-glutamate + H(+) [RHEA:21732]
Step 2 of 5: anthranilate phosphoribosyltransferase (EC 2.4.2.18). Genes: trpD (BpJC7_09730, A0A5J4JGP0)
  N-(5-phospho-beta-D-ribosyl)anthranilate + diphosphate = 5-phospho-alpha-D-ribose 1-diphosphate + anthranilate [RHEA:11768]
Step 4 of 5: indole-3-glycerol-phosphate synthase (EC 4.1.1.48); phosphoribosylanthranilate isomerase (EC 5.3.1.24). Genes: trpC (BpJC7_09740, A0A5J4JD21)
  1-(2-carboxyphenylamino)-1-deoxy-D-ribulose 5-phosphate + H(+) = (1S,2R)-1-C-(indol-3-yl)glycerol 3-phosphate + CO2 + H2O [RHEA:23476]
  N-(5-phospho-beta-D-ribosyl)anthranilate = 1-(2-carboxyphenylamino)-1-deoxy-D-ribulose 5-phosphate [RHEA:21540]
Step 5 of 5: tryptophan synthase (EC 4.2.1.20). Genes: trpB (BpJC7_09750, A0A5J4J3V5), trpA (BpJC7_09760, A0A5J4JCH7)
  (1S,2R)-1-C-(indol-3-yl)glycerol 3-phosphate + L-serine = D-glyceraldehyde 3-phosphate + L-tryptophan + H2O [RHEA:10532]
